EMBL GEMs Marinilabilia salmonicolor JCM 21150: Methionine Metabolism
Organism: Marinilabilia salmonicolor JCM 21150
16 reactions and 9 genes.
The model file names no subsystems; reactions are grouped by the subsystem or pathway that their identifiers have in BiGG, VMH, KEGG or MetaCyc, so a group may be only a fragment of its pathway.

reaction | equation | compartment | EC | gene rule | PMID
HSERTA: Homoserine O trans acetylase | Acetyl-CoA + L-Homoserine <-> CoA + O Acetyl L homoserine | cytosol | 2.3.1.31 | WP_010662178.1 or WP_010665563.1 | -
AHSERL2: O acetylhomoserine  thiol  lyase | Hydrogen sulfide + O Acetyl L homoserine -> Acetate + H+ + L-Homocysteine | cytosol | 2.5.1.49 | WP_010662178.1 | -
AHCi: Adenosylhomocysteinase | S-Adenosyl-L-homocysteine + H2O <-> Adenosine + L-Homocysteine | cytosol | 3.3.1.1 | WP_010662080.1 | -
METS: Methionine synthase | 5-Methyltetrahydrofolate + L-Homocysteine -> H+ + L-Methionine + 5,6,7,8-Tetrahydrofolate | cytosol | 2.1.1.13 | WP_010663378.1 | -
METAT: Methionine adenosyltransferase | ATP + H2O + L-Methionine -> S-Adenosyl-L-methionine + Phosphate + Diphosphate | cytosol | 2.5.1.6 | WP_010665066.1 | -
CYTOM: Cytosine 5 methyltransferase | S-Adenosyl-L-methionine + Cytosine <-> S-Adenosyl-L-homocysteine + H+ + 5-Methylcytosine | cytosol | 2.1.1.37 | - | -
METGL: Methionine g lyase | H2O + L-Methionine -> 2-Oxobutanoate + Ammonium + Methanethiol | cytosol | 4.4.1.11 | WP_010665566.1 | -
METOX1s: Methionine oxidation (spontaneous) | Hydrogen peroxide + L-Methionine -> H2O + L-Methionine Sulfoxide | cytosol | - | none (spontaneous) | -
METSOXR1: L-methionine-S-oxide reductase | L-Methionine Sulfoxide + Reduced thioredoxin -> H2O + L-Methionine + Oxidized thioredoxin | cytosol | 1.8.4.14 | WP_010663604.1 | -
METOX2s: Methionine oxidation 2 (spontaneous) | Hydrogen peroxide + L-Methionine -> H2O + L-methionine-R-sulfoxide | cytosol | - | none (spontaneous) | -
METSOXR2: L-methionine-R-sulfoxide reductase | L-methionine-R-sulfoxide + Reduced thioredoxin -> H2O + L-Methionine + Oxidized thioredoxin | cytosol | 1.8.4.14 | WP_010661849.1 or WP_010663604.1 | -
METS_1: METS | 5-Methyltetrahydrofolate + L-Homocysteine -> L-Methionine + 5,6,7,8-Tetrahydrofolate | cytosol | 2.1.1.13 | WP_010663378.1 | -
HSST: Homoserine O-succinyltransferase | L-Homoserine + Succinyl-CoA -> CoA + O-Succinyl-L-homoserine | cytosol | 2.3.1.46 | WP_010665563.1 | -
SHSL1: O-succinylhomoserine lyase (L-cysteine) | L-Cysteine + O-Succinyl-L-homoserine -> L-Cystathionine + H+ + Succinate | cytosol | 2.5.1.48 | WP_010662178.1 | -
CYSTL: Cystathionine b-lyase | L-Cystathionine + H2O -> L-Homocysteine + Ammonium + Pyruvate | cytosol | 4.4.1.8 | WP_010662178.1 or WP_010662895.1 | -
SHSL2r: O-succinylhomoserine lyase (H2S) | Hydrogen sulfide + O-Succinyl-L-homoserine -> H+ + L-Homocysteine + Succinate | cytosol | 2.5.1.48 | WP_010662178.1 | -